Mannose type O-glycan biosynthesis - Mycobacteroides abscessus subsp. massiliense CCUG 48898 = JCM 15300
KEGG pathway mabl00515
Organism: Mycobacteroides abscessus subsp. massiliense CCUG 48898 = JCM 15300 (Prokaryotes > Bacteria > Actinomycetota > Mycobacteroides)
Projected from a reference pathway through KEGG orthologs, so not all of it need apply to this organism.
Class: Metabolism > Glycan biosynthesis and metabolism

Reactions
- Dolichyl phosphate D-mannose + [Protein]-L-serine => (Man)1 (Ser/Thr)1. Dolichyl phosphate D-mannose + [Protein]-L-serine <=> Dolichyl phosphate + G13027 (R07620, EC 2.4.1.109). Catalysed by dolichyl-phosphate-mannose-protein mannosyltransferase: MMASJCM_1132.
